Ubiquinone biosynthesis in Halobacteriovorax marinus SJ

Genome GCF_000210915.2 (Bdellovibrionota); 2 of 9 orthologous groups present.

- AarF, Probable protein kinase of UbiI (COG0661): BMS_RS00815 (WP_014242889.1, 572 aa)
- UbiG, 2-polyprenyl-6-hydroxyphenol methylase (COG2227; EC 2.1.1.222): BMS_RS01470 (WP_014243012.1, 224 aa), BMS_RS01645 (WP_014243046.1, 209 aa), BMS_RS01905 (WP_014243097.1, 245 aa), BMS_RS03155 (WP_014243340.1, 216 aa), BMS_RS16580 (WP_014243045.1, 228 aa)
Not found in this genome: UbiC (COG3161), UbiA (COG0382), UbiD (COG0043), UbiX (COG0163), UbiH (COG0654), COQ7 (COG2941), COQ4 (COG5031)
